GMP biosynthesis in Plasticicumulans lactativorans

Class: Purine metabolism. Proteins placed by automatic annotation (unreviewed entries).

Sub-pathway: GMP from XMP (L-Gln route)
Step 1 of 1: GMP synthase (glutamine-hydrolyzing) (EC 6.3.5.2). Genes: guaA (EV699_11247, A0A4R2L4N0)
  XMP + L-glutamine + ATP + H2O = GMP + L-glutamate + AMP + diphosphate + 2 H(+) [RHEA:11680]
